Ethanolamine degradation in Alkalibaculum sporogenes

Class: Amine and polyamine degradation. Proteins placed by automatic annotation (unreviewed entries).

Member: ethanolamine ammonia-lyase (EC 4.3.1.7). Genes: eutC (GC105_06960, A0A6A7K805)
  ethanolamine = acetaldehyde + NH4(+) [RHEA:15313]
